A KEGG organism pathway
Organism: Paraburkholderia phenoliruptrix (Prokaryotes > Bacteria > Betaproteobacteria > Paraburkholderia)
Genes are placed on KEGG's reference pathway by orthology. The organism may not use every step.

[Reactions]
- L-Methionine => S-Adenosyl-L-methionine. Orthophosphate + Diphosphate + S-Adenosyl-L-methionine <=> ATP + L-Methionine + H2O (R00177, EC 2.5.1.6). Catalysed by S-adenosylmethionine synthetase: BUPH_03998.
- 3-Dehydroshikimate => 3,5-Dehydroshikimate. 3-Dehydroshikimate + NADP+ <=> 3,5-Dehydroshikimate + NADPH + H+ (R12885, EC 1.1.1.25). Catalysed by shikimate dehydrogenase: BUPH_03586, BUPH_00447.

[Compounds on the reference map, across all species]
S-Adenosyl-L-methionine; Acetyl-CoA; Oxaloacetate; L-Aspartate; L-Methionine; Phosphoenolpyruvate; L-Tryptophan; L-Phenylalanine; L-Tyrosine; Malonyl-CoA; Anthranilate; Agmatine; p-Coumaroyl-CoA; Chorismate; Prephenate; Caffeoyl-CoA; Geranylgeranyl diphosphate; Feruloyl-CoA; trans-Cinnamate; trans,trans-Farnesyl diphosphate; Indole; Shikimate; Coniferyl alcohol; Squalene; Bergaptol; Xanthotoxol; (S)-2,3-Epoxysqualene; 1-O-Galloyl-beta-D-glucose; 3-(2-Hydroxyphenyl)propanoate; Gallate; Scopolin; Bergapten; Scopoletin; trans-2-Hydroxycinnamate; Xanthotoxin; Isopimpinellin; Dihydrocoumarin; 3-Dehydroshikimate; 5-Hydroxyxanthotoxin; Indoleglycerol phosphate; p-Coumaroylagmatine; Pentagalloylglucose; DIMBOA-glucoside; trans-beta-D-Glucosyl-2-hydroxycinnamate; Nicotianamine; (+)-Pinoresinol; cis-2-Hydroxycinnamate; cis-beta-D-Glucosyl-2-hydroxycinnamate; Coumarin; Zeaxanthin; Dronabinol; Cannabidiol; Gramine; Hordatine A; Hordatine B; Crocetin; Crocin; beta-Amyrin; Echinocystic acid; Ginsenoside Rg1; Quillaic acid; Angelicin; Esculetin; Fraxetin; Marmesin; Psoralen; Scoparone; Umbelliferone; Deoxypodophyllotoxin; Dihydroanhydropodorhizol; Lariciresinol; Matairesinol; Cannabidiolic acid; Podophyllotoxin; 3-Hydroxyindolin-2-one; Indolin-2-one; 2'-Deoxymugineic acid; 3''-Deamino-3''-oxonicotianamine; Mugineic acid; 3-Epihydroxymugineic acid; 3-Epihydroxy-2'-deoxymugineic acid; HBOA; DIBOA; DIBOA-glucoside; Picrocrocin; Safranal; Oleanolic acid; trans-Crocetin (beta-D-glucosyl) (beta-D-gentibiosyl) ester; TRIBOA-glucoside; Isoscopoletin; Osthenol; Demethylsuberosin; Secoisolariciresinol; Feruloylagmatine; (+)-Columbianetin; Crocetin dialdehyde; (3S)-3-Hydroxycyclocitral; Dammarenediol-II; beta-D-Glucosyl crocetin; Bis(beta-D-glucosyl) crocetin; beta-D-Gentiobiosyl crocetin; Cannabigerolate; 3,5,7-Trioxododecanoyl-CoA; 2,4-Dihydroxy-6-pentylbenzoate; (-)-Lariciresinol; (-)-Pinoresinol; (+)-Secoisolariciresinol; Ginsenoside Rb1; Protopanaxadiol; Protopanaxatriol; Ginsenoside Rd; Ginsenoside Rg3; Ginsenoside F2; Ginsenoside F1; beta-Citraurin; Bursehernin; (-)-5'-Demethylyatein; Pluviatolide; 6-Hydroxyferuloyl-CoA; 3-(Aminomethyl)indole; (1H-Indol-3-yl)-N-methylmethanamine; Delta9-Tetrahydrocannabinolate; Sideretin; 2,4-Dihydroxycinnamoyl-CoA; Ginsenoside C-K; (20S)-Ginsenoside Rh2; Ginsenoside Rh1; Bergamottin; Epoxybergamottin; 6',7'-Dihydroxybergamottin; 3,5-Dehydroshikimate; 5,8-Dihydroxypsoralen; 8-Hydroxybergapten; 6,7,8-Trihydroxycoumarin; Quillaic acid 3-O-beta-D-glucuronide; Quillaic acid 3-O-beta-D-galactosyl-1,2-beta-D-glucuronide; Quillaic acid 3-O-beta-D-xylosyl-1,3-(beta-D-galactosyl-1,2)-beta-D-glucuronide; Quillaic acid 3-O-alpha-L-rhamnosyl-1,3-(beta-D-galactosyl-1,2)-beta-D-glucuronide; Quillaic acid 3-O-beta-D-xylosyl-1,3-(beta-D-galactosyl-1,2)-beta-D-glucuronide-28-O-beta-D-fucoside; Quillaic acid 3-O-alpha-L-rhamnosyl-1,3-(beta-D-galactosyl-1,2)-beta-D-glucuronide-28-O-beta-D-fucoside; Quillaic acid 3-O-beta-D-xylosyl-1,3-(beta-D-galactosyl-1,2)-beta-D-glucuronide-28-O-alpha-L-rhamnosyl-1,2-beta-D-fucoside; Quillaic acid 3-O-alpha-L-rhamnosyl-1,3-(beta-D-galactosyl-1,2)-beta-D-glucuronide-28-O-alpha-L-rhamnosyl-1,2-beta-D-fucoside; Quillaic acid 3-O-beta-D-xylosyl-1,3-(beta-D-galactosyl-1,2)-beta-D-glucuronide-28-O-beta-D-xylosyl-1,4-alpha-L-rhamnosyl-1,2-beta-D-fucoside; Quillaic acid 3-O-alpha-L-rhamnosyl-1,3-(beta-D-galactosyl-1,2)-beta-D-glucuronide-28-O-beta-D-xylosyl-1,4-alpha-L-rhamnosyl-1,2-beta-D-fucoside; Quillaic acid 3-O-beta-D-xylosyl-1,3-(beta-D-galactosyl-1,2)-beta-D-glucuronide-28-O-beta-D-xylosyl-1,3-beta-D-xylosyl-1,4-alpha-L-rhamnosyl-1,2-beta-D-fucoside; Quillaic acid 3-O-alpha-L-rhamnosyl-1,3-(beta-D-galactosyl-1,2)-beta-D-glucuronide-28-O-beta-D-xylosyl-1,3-beta-D-xylosyl-1,4-alpha-L-rhamnosyl-1,2-beta-D-fucoside; Quillaic acid 3-O-beta-D-xylosyl-1,3-(beta-D-galactosyl-1,2)-beta-D-glucuronide-28-O-beta-D-apiosyl-1,3-beta-D-xylosyl-1,4-alpha-L-rhamnosyl-1,2-beta-D-fucoside; Quillaic acid 3-O-alpha-L-rhamnosyl-1,3-(beta-D-galactosyl-1,2)-beta-D-glucuronide-28-O-beta-D-apiosyl-1,3-beta-D-xylosyl-1,4-alpha-L-rhamnosyl-1,2-beta-D-fucoside; Quillaic acid 3-O-beta-D-xylosyl-1,3-(beta-D-galactosyl-1,2)-beta-D-glucuronide 28-O-beta-D-apiosyl-1,3-beta-D-xylosyl-1,4-(beta-D-glucosyl-1,3)-alpha-L-rhamnosyl-1,2-(alpha-L-rhamnosyl-1,3)-4-O-acetyl-beta-D-fucoside

The pathway described above: Biosynthesis of various plant secondary metabolites - Paraburkholderia phenoliruptrix
KEGG pathway bpx00999
Class: Metabolism > Biosynthesis of other secondary metabolites

[Related pathways]
- Glycolysis / Gluconeogenesis; Citrate cycle (TCA cycle); Cysteine and methionine metabolism; Phenylalanine, tyrosine and tryptophan biosynthesis; Terpenoid backbone biosynthesis
